Pathway: Glycerolipid metabolism - Pseudomonas soli
KEGG pathway pmos00561
Organism: Pseudomonas soli (Prokaryotes > Bacteria > other Gammaproteobacteria > Pseudomonas)
Genes are placed on KEGG's reference pathway by orthology. The organism may not use every step.
Only part of this genome's gene assignments is listed here.
Class: Metabolism > Lipid metabolism

[Reactions]
Glycerol => sn-Glycerol 3-phosphate. ATP + Glycerol <=> ADP + sn-Glycerol 3-phosphate (R00847, EC 2.7.1.30). Catalysed by glycerol kinase: glpK (O165_017005).
D-Glycerate => 2-Phospho-D-glycerate. D-Glycerate + ATP <=> 2-Phospho-D-glycerate + ADP (R08572, EC 2.7.1.165). Catalysed by glycerate 2-kinase: O165_012085.
Glycerol <=> D-Glyceraldehyde. Glycerol + NADP+ <=> D-Glyceraldehyde + NADPH + H+ (R01041, EC 1.1.1.2). Catalysed by alcohol dehydrogenase (NADP+): O165_012705.
